Pathway: Novobiocin biosynthesis - Yersinia fenwicki NZRM 4767
KEGG pathway yfe00401
Organism: Yersinia fenwicki NZRM 4767
Genes are placed on KEGG's reference pathway by orthology. The organism may not use every step.
Only part of this genome's gene assignments is listed here.
Class: Metabolism > Biosynthesis of other secondary metabolites

[Reactions]
* L-Tyrosine <=> 3-(4-Hydroxyphenyl)pyruvate. L-Tyrosine + 2-Oxoglutarate <=> 3-(4-Hydroxyphenyl)pyruvate + L-Glutamate (R00734, EC 2.6.1.9). Catalysed by histidinol-phosphate aminotransferase: hisC (ACF3VQ_13535).
* Prephenate => 3-(4-Hydroxyphenyl)pyruvate. Prephenate + NAD+ <=> 3-(4-Hydroxyphenyl)pyruvate + CO2 + NADH + H+ (R01728, EC 1.3.1.12). Catalysed by chorismate mutase / prephenate dehydrogenase: tyrA (ACF3VQ_16020).
